Organism: Triticum aestivum
Source: MapMan bin assignment (PLAZA 5.0)

Coniferin beta-glucosidase (10):
- LOC123054012 (beta-glucosidase 16)
- LOC123043254 (beta-glucosidase 16)
- LOC123187070 (beta-glucosidase 16)
- LOC123051120 (beta-glucosidase 16)
- LOC123046130 (beta-glucosidase 16)
- LOC123189900 (beta-glucosidase 16)
- LOC123054011 (beta-glucosidase 16)
- LOC123054015 (probable inactive beta-glucosidase 14)
- LOC123189898 (beta-glucosidase 16)
- LOC123189901 (probable inactive beta-glucosidase 14)

MapMan bin: Cell wall organisation > lignin > monolignol glycosylation and deglycosylation
Identifier: 21.6.3
Parent bin: Cell wall organisation > lignin
Child terms with annotated genes: Cell wall organisation > lignin > monolignol glycosylation and deglycosylation > coniferin beta-glucosidase (10)
